A KEGG organism pathway
Organism: Microbacterium terricola (Prokaryotes > Bacteria > Actinomycetota > Microbacterium)
Genes are placed on KEGG's reference pathway by orthology. The organism may not use every step.
Only part of this genome's gene assignments is listed here.

## Reaction sequence 1 (genes listed for only part of it)
1. Phosphoenolpyruvate + D-Erythrose 4-phosphate => 2-Dehydro-3-deoxy-D-arabino-heptonate 7-phosphate. Phosphoenolpyruvate + D-Erythrose 4-phosphate + H2O <=> 2-Dehydro-3-deoxy-D-arabino-heptonate 7-phosphate + Orthophosphate (R01826, EC 2.5.1.54). Catalysed by 3-deoxy-7-phosphoheptulonate synthase: OAU46_09385.
2. 2-Dehydro-3-deoxy-D-arabino-heptonate 7-phosphate => 3-Dehydroquinate. 2-Dehydro-3-deoxy-D-arabino-heptonate 7-phosphate <=> 3-Dehydroquinate + Orthophosphate (R03083, EC 4.2.3.4). Catalysed by 3-dehydroquinate synthase: aroB (OAU46_08315).
3. 3-Dehydroquinate <=> 3-Dehydroshikimate. 3-Dehydroquinate <=> 3-Dehydroshikimate + H2O (R03084, EC 4.2.1.10). Catalysed by 3-dehydroquinate dehydratase II: OAU46_08345.
4. 3-Dehydroshikimate <=> Shikimate. Reaction R02413.
5. Shikimate => Shikimate 3-phosphate. ATP + Shikimate <=> ADP + Shikimate 3-phosphate (R02412, EC 2.7.1.71). Catalysed by shikimate kinase: OAU46_08310.
6. Shikimate 3-phosphate <=> 5-O-(1-Carboxyvinyl)-3-phosphoshikimate. Phosphoenolpyruvate + Shikimate 3-phosphate <=> Orthophosphate + 5-O-(1-Carboxyvinyl)-3-phosphoshikimate (R03460, EC 2.5.1.19). Catalysed by 3-phosphoshikimate 1-carboxyvinyltransferase: aroA (OAU46_10835).
7. 5-O-(1-Carboxyvinyl)-3-phosphoshikimate => Chorismate. 5-O-(1-Carboxyvinyl)-3-phosphoshikimate <=> Chorismate + Orthophosphate (R01714, EC 4.2.3.5). Catalysed by chorismate synthase: aroC (OAU46_08305).

## Reaction sequence 2 (genes listed for only part of it)
1. Chorismate => Anthranilate. Reaction R00985 or R00986.
2. Anthranilate <=> N-(5-Phospho-D-ribosyl)anthranilate. N-(5-Phospho-D-ribosyl)anthranilate + Diphosphate <=> Anthranilate + 5-Phospho-alpha-D-ribose 1-diphosphate (R01073, EC 2.4.2.18). Catalysed by anthranilate phosphoribosyltransferase: trpD (OAU46_09155).
3. N-(5-Phospho-D-ribosyl)anthranilate <=> 1-(2-Carboxyphenylamino)-1-deoxy-D-ribulose 5-phosphate (R03509, EC 5.3.1.24). Catalysed by phosphoribosyl isomerase A: priA (OAU46_09910).
4. 1-(2-Carboxyphenylamino)-1-deoxy-D-ribulose 5-phosphate <=> Indoleglycerol phosphate. 1-(2-Carboxyphenylamino)-1-deoxy-D-ribulose 5-phosphate <=> Indoleglycerol phosphate + CO2 + H2O (R03508, EC 4.1.1.48). Catalysed by indole-3-glycerol phosphate synthase: trpC (OAU46_08495).
5. Indoleglycerol phosphate <=> L-Tryptophan. L-Serine + Indoleglycerol phosphate <=> L-Tryptophan + D-Glyceraldehyde 3-phosphate + H2O (R02722, EC 4.2.1.20). Catalysed by tryptophan synthase alpha chain: trpA (OAU46_08505); tryptophan synthase beta chain: trpB (OAU46_08500).

## Reaction sequence 3
1. Chorismate <=> Prephenate (R01715, EC 5.4.99.5). Catalysed by chorismate mutase: OAU46_14230.
2. Prephenate => Phenylpyruvate. Prephenate <=> Phenylpyruvate + H2O + CO2 (R01373, EC 4.2.1.51). Catalysed by prephenate dehydratase: pheA (OAU46_01130).
3. Phenylpyruvate <=> L-Phenylalanine. L-Phenylalanine + 2-Oxoglutarate <=> Phenylpyruvate + L-Glutamate (R00694, EC 2.6.1.1, 2.6.1.9). Catalysed by aspartate aminotransferase: OAU46_03510; histidinol-phosphate aminotransferase: OAU46_09925, hisC (OAU46_14885).

## Reaction sequence 4
1. Chorismate <=> Prephenate. Reaction R01715 (OAU46_14230), as in step 1 of reaction sequence 3.
2. Prephenate <=> 3-(4-Hydroxyphenyl)pyruvate. Prephenate + NAD+ <=> 3-(4-Hydroxyphenyl)pyruvate + CO2 + NADH + H+ (R01728, EC 1.3.1.12). Catalysed by prephenate dehydrogenase: OAU46_09700.
3. 3-(4-Hydroxyphenyl)pyruvate <=> L-Tyrosine. L-Tyrosine + 2-Oxoglutarate <=> 3-(4-Hydroxyphenyl)pyruvate + L-Glutamate (R00734, EC 2.6.1.1, 2.6.1.9). Catalysed by aspartate aminotransferase: OAU46_03510; histidinol-phosphate aminotransferase: OAU46_09925, hisC.

## Further reactions
L-Arogenate => L-Phenylalanine. L-Arogenate <=> L-Phenylalanine + H2O + CO2 (R00691, EC 4.2.1.51). Catalysed by prephenate dehydratase: pheA.
3-Dehydroshikimate => 3,4-Dihydroxybenzoate. 3-Dehydroshikimate <=> 3,4-Dihydroxybenzoate + H2O (R01627, EC 4.2.1.118). Catalysed by 3-dehydroshikimate dehydratase: OAU46_08340.
Shikimate <=> 3-Dehydroshikimate. Shikimate + NAD+ <=> 3-Dehydroshikimate + NADH + H+ (R06847, EC 1.1.1.24). Catalysed by quinate/shikimate dehydrogenase (NAD+): OAU46_08330.
Indoleglycerol phosphate <=> Indole. Indoleglycerol phosphate <=> Indole + D-Glyceraldehyde 3-phosphate (R02340, EC 4.2.1.20). Catalysed by tryptophan synthase alpha chain: trpA; tryptophan synthase beta chain: trpB.
Indole => L-Tryptophan. L-Serine + Indole <=> L-Tryptophan + H2O (R00674, EC 4.2.1.20). Catalysed by tryptophan synthase alpha chain: trpA; tryptophan synthase beta chain: trpB.
Quinate <=> 3-Dehydroquinate. Quinate + NAD+ <=> 3-Dehydroquinate + NADH + H+ (R01872, EC 1.1.1.24). Catalysed by quinate/shikimate dehydrogenase (NAD+): OAU46_08330.

The pathway described above: Phenylalanine, tyrosine and tryptophan biosynthesis - Microbacterium terricola
KEGG pathway mtec00400
Class: Metabolism > Amino acid metabolism
